MapMan bin: Protein homeostasis > ubiquitin-proteasome system > ubiquitin-fold protein deconjugation > ubiquitin deconjugation > OTU deubiquitinase activities > deubiquitinase (OTU1)
Species: Secale cereale
Database: MapMan bin assignment (PLAZA 5.0)
Identifier: 19.2.3.1.2.1
Parent bin: Protein homeostasis > ubiquitin-proteasome system > ubiquitin-fold protein deconjugation > ubiquitin deconjugation > OTU deubiquitinase activities

Genes assigned to this bin (1):
- GWHGASIY039024
